Phospholipid metabolism in Leuconostoc citreum KM20

Class: Lipid metabolism. Proteins placed by automatic annotation (unreviewed entries).

Member: acyl phosphate:glycerol-3-phosphate acyltransferase (EC 2.3.1.275). Genes: plsY (LCK_01108, B1MZI3)
  an acyl phosphate + sn-glycerol 3-phosphate = a 1-acyl-sn-glycero-3-phosphate + phosphate [RHEA:34075]
